Organism: Brassica rapa
Source: MapMan bin assignment (PLAZA 5.0)

Genes assigned to this bin (2):
- BraA06t23792Z
- BraA05t22920Z

MapMan bin: Cell cycle organisation > cytokinesis > phragmoplast disassembly > NACK-PQR signalling pathway > MAPKK-kinase (NPK/ANP)
Identifier: 13.4.4.1.2
Parent bin: Cell cycle organisation > cytokinesis > phragmoplast disassembly > NACK-PQR signalling pathway
